A KEGG organism pathway
Organism: Planococcus rifietoensis (Prokaryotes > Bacteria > Bacilli > Planococcus)
Derived from the reference map by orthology, which does not show that the pathway is active here.

## Reaction sequence 1
1) L-Serine => O-Acetyl-L-serine. L-Serine + Acetyl-CoA <=> O-Acetyl-L-serine + CoA (R00586, EC 2.3.1.30). Catalysed by serine O-acetyltransferase: AUC31_09790.
2) O-Acetyl-L-serine + Hydrogen sulfide => L-Cysteine. O-Acetyl-L-serine + Hydrogen sulfide <=> L-Cysteine + Acetate (R00897, EC 2.5.1.47). Catalysed by cysteine synthase: AUC31_05700, AUC31_09950.

## Further reactions
  3'-Phosphoadenylyl sulfate => Adenylyl sulfate. 3'-Phosphoadenylyl sulfate + H2O <=> Adenylyl sulfate + Orthophosphate (R00508, EC 3.1.3.7). Catalysed by bifunctional oligoribonuclease and PAP phosphatase NrnA: AUC31_03510.
  O-Succinyl-L-homoserine + Hydrogen sulfide => Succinate + L-Homocysteine. O-Succinyl-L-homoserine + Hydrogen sulfide <=> L-Homocysteine + Succinate (R01288, EC 2.5.1.48). Catalysed by cystathionine gamma-synthase: AUC31_05555, AUC31_15790, AUC31_16245.
  L-Homocysteine => Hydrogen sulfide. L-Homocysteine + H2O <=> Hydrogen sulfide + Ammonia + 2-Oxobutanoate (R01283, EC 4.4.1.2). Catalysed by cystathionine gamma-lyase / homocysteine desulfhydrase: AUC31_13730.
  Thiosulfate => Sulfite. Thiosulfate + Cyanide ion <=> Sulfite + Thiocyanate (R01931, EC 2.8.1.1). Catalysed by thiosulfate/3-mercaptopyruvate sulfurtransferase: AUC31_00885, AUC31_06255.
  L-Homoserine => O-Succinyl-L-homoserine. Succinyl-CoA + L-Homoserine <=> CoA + O-Succinyl-L-homoserine (R01777, EC 2.3.1.46). Catalysed by homoserine O-acetyltransferase/O-succinyltransferase: AUC31_13485.
  Alkanesulfonate => Sulfite. Alkanesulfonate + Reduced FMN + Oxygen <=> Aldehyde + FMN + Sulfite + H2O (R07210, EC 1.14.14.5). Catalysed by FMN reductase: AUC31_13690.
  Methanesulfonic acid => Sulfite. Methanesulfonic acid + Reduced FMN + Oxygen <=> FMN + Sulfite + H2O + Formaldehyde (R10206, EC 1.14.14.34, 1.14.14.5). Catalysed by FMN reductase: AUC31_13690.

## Other genes on the map
  AUC31_05720: ABC transporter substrate-binding protein [K15553]
  AUC31_05715: ABC transporter permease [K15554]
  AUC31_05710: nitrate/sulfonate/bicarbonate ABC transporter ATP-binding protein [K15555; EC 7.6.2.14]

Name of this pathway: Sulfur metabolism - Planococcus rifietoensis
KEGG pathway prt00920
Class: Metabolism > Energy metabolism

## Modules complete in this genome
  Cysteine biosynthesis, serine => cysteine (M00021)
